Molybdopterin biosynthesis in Cruoricaptor ignavus M1214

Genome GCF_014961145.1 (Bacteroidota); 1 of 12 orthologous groups present.

- ThiF, Molybdopterin biosynthesis adenylyltransferase (COG0476; EC 2.7.7.80): IMZ16_RS09540 (WP_193439846.1, 274 aa)
Not found in this genome: ModA (COG0725), ModB (COG4149), ModC (COG4148), MoaA (COG2896), MoaC (COG0315), MoaE (COG0314), MoaD (COG1977), MobA (COG0746), MobB (COG1763), MoeA (COG0303), MoaB (COG0521)
